Organism: Frigoriglobus tundricola PL17, genome GCF_013128195.2 (Planctomycetota); 9 of 9 orthologous groups of one pathway present.

- LpxA, Acyl-[acyl carrier protein]--UDP-N-acetylglucosamine O-acyltransferase (COG1043; EC 2.3.1.129): FTUN_RS08010 (WP_171470302.1, 284 aa)
- LpxC, UDP-3-O-acyl-N-acetylglucosamine deacetylase (COG0774; EC 3.5.1.108): FTUN_RS17290 (WP_171471924.1, 301 aa)
- LpxD, UDP-3-O-[3-hydroxymyristoyl] glucosamine N-acyltransferase (COG1044; EC 2.3.1.191): FTUN_RS35950 (WP_171475144.1, 341 aa), FTUN_RS37695 (WP_227254643.1, 269 aa)
- LpxB, Lipid A disaccharide synthetase (COG0763; EC 2.4.1.182): FTUN_RS28965 (WP_171473935.1, 380 aa)
- LpxK, Tetraacyldisaccharide-1-P 4'-kinase (Lipid A 4'-kinase) (COG1663; EC 2.7.1.130): FTUN_RS02125 (WP_227254712.1, 322 aa)
- KdsA, 3-deoxy-D-manno-octulosonic acid (KDO) 8-phosphate synthase (COG2877; EC 2.5.1.55): FTUN_RS35075 (WP_171474995.1, 292 aa)
- KdsB, CMP-2-keto-3-deoxyoctulosonic acid synthetase (COG1212; EC 2.7.7.38): FTUN_RS35300 (WP_171475036.1, 258 aa)
- KdtA, 3-deoxy-D-manno-octulosonic-acid transferase (COG1519; EC 2.4.99.12;EC 2.4.99.13): FTUN_RS41045 (WP_227254937.1, 492 aa)
- LpxP, Palmitoleoyl-ACP: Kdo2-lipid-IV acyltransferase (COG1560; EC 2.3.1.242): FTUN_RS14315 (WP_171471393.1, 328 aa)

Pathway or system: Lipid A biosynthesis.
